MapMan bin: Cell division > DNA replication > preinitiation > origin recognition complex > component ORC2
Species: Beta vulgaris subsp. vulgaris
Database: MapMan bin assignment (MapMan store resource 534)
Identifier: 13.1.1.1.2
Parent bin: Cell division > DNA replication > preinitiation > origin recognition complex

Genes assigned to this bin (1):
- bv3_066990_jrqm
